L-ascorbate biosynthesis in Streptomyces buecherae

Class: Cofactor biosynthesis. Proteins placed by automatic annotation (unreviewed entries).

Other members. Genes: HUT08_28385 (A0A7H8NKK5)
